L-tyrosine biosynthesis in Pseudobacillus wudalianchiensis

Class: Amino-acid biosynthesis. Proteins placed by automatic annotation (unreviewed entries).

Sub-pathway: (4-hydroxyphenyl)pyruvate from prephenate (NAD(+) route)
Step 1 of 1: prephenate dehydrogenase (EC 1.3.1.12). Genes: A8F95_03445 (A0A1B9B9I0)
  prephenate + NAD(+) = 3-(4-hydroxyphenyl)pyruvate + CO2 + NADH [RHEA:13869]
